Organism: Rattus norvegicus (translated from human by orthology)

Regulation collected from pathway and interaction resources:
1. [this gene product] activates [this gene product] [HPRD, HPRD-phos, Kinexus, PhosphoSite, SIGNOR, iPTMnet; PMID 11875070, 16336213, 16484222, 28467781]
2. Csk (Tyrosine-protein kinase CSK) acts on [this gene product] [HPRD, HPRD-phos, PhosphoSite, iPTMnet; PMID 11875070]
3. Ppp2ca (Serine/threonine-protein phosphatase 2A catalytic subunit alpha isoform) inhibits [this gene product] [SIGNOR; PMID 16336213]
4. Ppp2cal1 inhibits [this gene product] [SIGNOR; PMID 16336213]
5. Ptpn1 (Tyrosine-protein phosphatase non-receptor type 1) inhibits [this gene product] [SIGNOR; PMID 16336213]
6. Signalling regulators without a cited paper, each activates [this gene product]: Ret [Wang]
7. Binding partners, no direction known: Cdk2 [HINT, IntAct; PMID 25852190, 33961781]

Target: Mapk15
Identifier: A0A0G2KAB2